L-proline biosynthesis in Shouchella clausii KSM-K16

Class: Amino-acid biosynthesis. Proteins placed by automatic annotation (unreviewed entries).

Sub-pathway: L-glutamate 5-semialdehyde from L-ornithine
Step 1 of 1: ornithine aminotransferase (EC 2.6.1.13). Genes: rocD (ABC0017, Q5WM15)
  a 2-oxocarboxylate + L-ornithine = L-glutamate 5-semialdehyde + an L-alpha-amino acid [RHEA:13877]

Sub-pathway: L-proline from L-glutamate 5-semialdehyde
Step 1 of 1: pyrroline-5-carboxylate reductase (EC 1.5.1.2). Genes: proC (ABC1247, Q5WIM0)
  L-proline + NAD(+) = (S)-1-pyrroline-5-carboxylate + NADH + 2 H(+) [RHEA:14105]
  L-proline + NADP(+) = (S)-1-pyrroline-5-carboxylate + NADPH + 2 H(+) [RHEA:14109]
Step 1 of 1: pyrroline-5-carboxylate reductase (EC 1.5.1.2). Genes: proI (ABC1765, Q5WH55)
  L-proline + NADP(+) = (S)-1-pyrroline-5-carboxylate + NADPH + 2 H(+) [RHEA:14109]
  L-proline + NAD(+) = (S)-1-pyrroline-5-carboxylate + NADH + 2 H(+) [RHEA:14105]
